# Virion - Hepatitis viruses - Ailuropoda melanoleuca (giant panda)
KEGG pathway aml03272
Organism: Ailuropoda melanoleuca (giant panda) (Eukaryotes > Animals > Mammals > Carnivora)
Projected from a reference pathway through KEGG orthologs, so not all of it need apply to this organism.
Class: Genetic Information Processing > Information processing in viruses

[Genes]
* DPP4 (100466928): dipeptidyl peptidase 4 isoform X1 [K01278; EC 3.4.14.5]
* CLDN8 (100463924): claudin-8-like [K06087]
* CLDN2 (100464589): claudin-2-like [K06087]
* CLDN17 (100464924): claudin-17-like [K06087]
* CLDN10 (100467658): claudin-10-like [K06087]
* CLDN3 (100467755): claudin-3-like [K06087]
* CLDN5 (100467921): claudin-5-like [K06087]
* CLDN4 (100468008): claudin-4-like [K06087]
* CLDN15 (100468457): claudin-15-like [K06087]
* CLDN25 (100469200): putative claudin-25 [K06087]
* CLDN18 (100469354): claudin-18-like [K06087]
* CLDN16 (100470443): claudin-16-like [K06087]
* CLDN22 (100471002): claudin-22-like [K06087]
* CLDN12 (100472108): claudin-12 [K06087]
* CLDN11 (100474715): claudin-11-like [K06087]
* CLDN9 (100475930): claudin-9-like [K06087]
* CLDN19 (100476175): claudin-19-like [K06087]
* 100476182: LOW QUALITY PROTEIN: claudin-6 [K06087]
* CLDN1 (100479053): claudin-1-like [K06087]
* CLDN7 (100481018): claudin-7-like [K06087]
* CLDN20 (100483466): claudin-20-like [K06087]
* CLDN14 (100483672): claudin-14-like [K06087]
* CLDN23 (105238534): claudin-23 [K06087]
* 109488387: putative claudin-24 [K06087]
* CLDN6 (117804192): LOW QUALITY PROTEIN: claudin-6 [K06087]
* OCLN (100464895): occludin-like [K06088]
* HSPG2 (100467831): heparan sulfate proteoglycan 2 [K06255]
* CD9 (100480432): CD9 molecule [K06460]
* 117799265: CD9 antigen-like [K06460]
* CD63 (100476434): CD63 antigen-like [K06497]
* CD81 (100466487): CD81 protein-like [K06508]
* LAMP2 (100475068): lysosome-associated membrane glycoprotein 2-like [K06528]
* LAMP1 (100481024): lysosome-associated membrane glycoprotein 1-like [K06528]
* EPCAM (100477271): epithelial cell adhesion molecule [K06737]
* TSG101 (100472633): tumor susceptibility gene 101 [K12183]
* CHMP4B (100467652): charged multivesicular body protein 4b-like [K12194]
* CHMP4C (100469159): charged multivesicular body protein 4c-like [K12194]
* CHMP4A (100474294): charged multivesicular body protein 4a-like [K12194]
* 117798336: charged multivesicular body protein 4b-like [K12194]
* VPS4A (100478745): vacuolar protein sorting-associated protein 4A-like [K12196]
* VPS4B (100484849): vacuolar protein sorting-associated protein 4B-like [K12196]
* CHMP1A (100465356): charged multivesicular body protein 1a-like [K12197]
* CHMP1B (100480131): charged multivesicular body protein 1b-like [K12197]
* PDCD6IP (100475801): programmed cell death 6 interacting protein [K12200]
* LDLR (100473450): low-density lipoprotein receptor-like [K12473]
* SCARB1 (100484067): scavenger receptor class B member 1-like [K13885]
* SLC10A1 (100471507): sodium\/bile acid cotransporter [K14341]
* CHMP7 (100470831): charged multivesicular body protein 7 [K15053]
* IST1 (100480601): vacuolar protein sorting-associated protein IST1 [K19476]
* TGOLN2 (100480938): trans-Golgi network integral membrane protein [K27870]
